# RNA biosynthesis > transcriptional regulation > transcription factor (ELF3)

Organism: Arabidopsis thaliana
Source: MapMan bin assignment (MapMan store resource 532)

Genes assigned to this bin (2):
- AT3G21320 (EARLY FLOWERING protein)
- ELF3 (hydroxyproline-rich glycoprotein family protein)

Identifier: 15.5.27
Parent bin: RNA biosynthesis > transcriptional regulation
